Carbohydrates and related molecules in Citreicella thiooxidans DSM 10146
Subsystem of EMBL GEMs Citreicella thiooxidans DSM 10146, a genome-scale metabolic model of Citreicella thiooxidans DSM 10146. It holds 8 reactions and 6 genes.
The model file names no subsystems; reactions are grouped by the subsystem or pathway that their identifiers have in BiGG, VMH, KEGG or MetaCyc, so a group may be only a fragment of its pathway.

1. Aldehyde dehydrogenase  propanal  NAD (ALDD3)
   H2O + NAD+ + Propanal => 2 H+ + NADH + Propionate (n-C3:0)  (cytosol)
   Genes: BLQ77_RS23470

2. Aldehyde dehydrogenase  aminoacetaldehyde  NAD (ALDD31_1)
   H2O + NAD+ + Aminoacetaldehyde => Glycine + H+ + NADH  (cytosol)
   Genes: BLQ77_RS23470

3. FORAMD, EC 3.5.1.49
   H2O + Formamide => Formate + Ammonium  (cytosol)
   Genes: BLQ77_RS03855

4. Galactarate dehydratase (GALCTD_1), EC 4.2.1.42
   D Galactarate => H2O + 5 Dehydro 4 deoxy D glucarate  (cytosol)
   Genes: BLQ77_RS03090

5. 5 dehydro 4 deoxyglucarate aldolase (GLCRAL_1), EC 4.1.2.20
   5 Dehydro 4 deoxy D glucarate => Pyruvate + 2 Hydroxy 3 oxopropanoate  (cytosol)

6. 2 hydroxy 3 oxopropionate reductase  NAD (HOXPRx), EC 1.1.1, 1.1.1.60
   (R)-Glycerate + NAD+ <=> H+ + NADH + 2 Hydroxy 3 oxopropanoate  (cytosol)
   Genes: BLQ77_RS16520

7. Maltodextrin glucosidase  dextrin (MLTG6)
   2 H2O + Dextrin => 2 D-Glucose  (cytosol)
   Genes: BLQ77_RS15105

8. Tartrate decarboxylase (TARTDC), EC 4.1.1.73
   H+ + L-tartrate => CO2 + (R)-Glycerate  (cytosol)
   Genes: BLQ77_RS25160

Genes: BLQ77_RS23470, BLQ77_RS03855, BLQ77_RS03090, BLQ77_RS16520, BLQ77_RS15105, BLQ77_RS25160